A KEGG organism pathway
Organism: Cellulosilyticum sp. WCF-2 (Prokaryotes > Bacteria > Clostridia > Cellulosilyticum)
Projected from a reference pathway through KEGG orthologs, so not all of it need apply to this organism.

[Reaction sequence 1]
Step 1: Tetrahydrofolate <=> 5,10-Methylenetetrahydrofolate. 5,10-Methylenetetrahydrofolate + Glycine + H2O <=> Tetrahydrofolate + L-Serine (R00945, EC 2.1.2.1). Catalysed by glycine hydroxymethyltransferase: EKH84_09015.
Step 2: 5,10-Methylenetetrahydrofolate <=> 5,10-Methenyltetrahydrofolate. 5,10-Methylenetetrahydrofolate + NADP+ <=> 5,10-Methenyltetrahydrofolate + NADPH (R01220, EC 1.5.1.5). Catalysed by methylenetetrahydrofolate dehydrogenase (NADP+) / methenyltetrahydrofolate cyclohydrolase: folD (EKH84_12980).
Step 3: 5,10-Methenyltetrahydrofolate <=> 10-Formyltetrahydrofolate. 5,10-Methenyltetrahydrofolate + H2O <=> 10-Formyltetrahydrofolate + H+ (R01655, EC 3.5.4.9). Catalysed by methylenetetrahydrofolate dehydrogenase (NADP+) / methenyltetrahydrofolate cyclohydrolase: folD.
Step 4: 10-Formyltetrahydrofolate <=> Tetrahydrofolate. Tetrahydrofolate + Formate + ATP <=> ADP + Orthophosphate + 10-Formyltetrahydrofolate (R00943, EC 6.3.4.3). Catalysed by formate--tetrahydrofolate ligase: EKH84_12975.

[Further reactions]
  5-Methyltetrahydrofolate <=> Tetrahydrofolate. 5-Methyltetrahydrofolate + L-Homocysteine <=> Tetrahydrofolate + L-Methionine (R00946, EC 2.1.1.13). Catalysed by 5-methyltetrahydrofolate--homocysteine methyltransferase: metH (EKH84_16320).
  Dihydrofolate <=> Tetrahydrofolate. Tetrahydrofolate + NAD+ <=> Dihydrofolate + NADH + H+ (R00936, EC 1.5.1.3). Catalysed by dihydrofolate reductase: EKH84_06360.
  Dihydrofolate <=> Tetrahydrofolate. Tetrahydrofolate + NADP+ <=> Dihydrofolate + NADPH + H+ (R00939, EC 1.5.1.3). Catalysed by dihydrofolate reductase: EKH84_06360.
  5,10-Methylenetetrahydrofolate <=> Tetrahydrofolate. 5,10-Methylenetetrahydrofolate + dUMP + NADPH + H+ <=> Tetrahydrofolate + dTMP + NADP+ (R06613, EC 2.1.1.148). Catalysed by thymidylate synthase (FAD): EKH84_06365, EKH84_20205.
  5,10-Methylenetetrahydrofolate => 5-Methyltetrahydrofolate. 5-Methyltetrahydrofolate + NAD+ <=> 5,10-Methylenetetrahydrofolate + NADH + H+ (R07168, EC 1.5.1.54). Catalysed by methylenetetrahydrofolate reductase (NADH): metF (EKH84_21710).
  5,10-Methenyltetrahydrofolate => Tetrahydrofolate. 5'-Phosphoribosylglycinamide + 5,10-Methenyltetrahydrofolate + H2O <=> 5'-Phosphoribosyl-N-formylglycinamide + Tetrahydrofolate (R04326, EC 2.1.2.2). Catalysed by phosphoribosylglycinamide formyltransferase 1: EKH84_09950.
  10-Formyltetrahydrofolate => Tetrahydrofolate. L-Methionyl-tRNA + 10-Formyltetrahydrofolate <=> Tetrahydrofolate + N-Formylmethionyl-tRNA (R03940, EC 2.1.2.9). Catalysed by methionyl-tRNA formyltransferase: EKH84_21370, EKH84_11335.
  10-Formyltetrahydrofolate <=> Tetrahydrofolate. 10-Formyltetrahydrofolate + 5'-Phosphoribosylglycinamide <=> Tetrahydrofolate + 5'-Phosphoribosyl-N-formylglycinamide (R04325, EC 2.1.2.2). Catalysed by phosphoribosylglycinamide formyltransferase 1: EKH84_09950.
  10-Formyltetrahydrofolate <=> Tetrahydrofolate. 10-Formyltetrahydrofolate + 1-(5'-Phosphoribosyl)-5-amino-4-imidazolecarboxamide <=> Tetrahydrofolate + 1-(5'-Phosphoribosyl)-5-formamido-4-imidazolecarboxamide (R04560, EC 2.1.2.3). Catalysed by phosphoribosylaminoimidazolecarboxamide formyltransferase / IMP cyclohydrolase: EKH84_18945.
  Folate => Tetrahydrofolate. Tetrahydrofolate + 2 NAD+ <=> Folate + 2 NADH + 2 H+ (R00937, EC 1.5.1.3). Catalysed by dihydrofolate reductase: EKH84_06360.
  Folate => Tetrahydrofolate. Tetrahydrofolate + 2 NADP+ <=> Folate + 2 NADPH + 2 H+ (R00940, EC 1.5.1.3). Catalysed by dihydrofolate reductase: EKH84_06360.
  Folate <=> Dihydrofolate. Dihydrofolate + NAD+ <=> Folate + NADH + H+ (R02235, EC 1.5.1.3). Catalysed by dihydrofolate reductase: EKH84_06360.
  Folate <=> Dihydrofolate. Dihydrofolate + NADP+ <=> Folate + NADPH + H+ (R02236, EC 1.5.1.3). Catalysed by dihydrofolate reductase: EKH84_06360.

Name of this pathway: One carbon pool by folate - Cellulosilyticum sp. WCF-2
KEGG pathway cew00670
Class: Metabolism > Metabolism of cofactors and vitamins

[Modules complete in this genome]
  C1-unit interconversion, prokaryotes (M00140)
